EMBL GEMs Mycobacterium interjectum type strain ATCC 51457: Tyrosine, Tryptophan, and Phenylalanine Metabolism
Organism: Mycobacterium interjectum type strain ATCC 51457
19 reactions and 15 genes.
The model file names no subsystems; reactions are grouped by the subsystem or pathway that their identifiers have in BiGG, VMH, KEGG or MetaCyc, so a group may be only a fragment of its pathway.

1. 3-deoxy-D-arabino-heptulosonate 7-phosphate synthetase, EC 2.5.1.54
   D-Erythrose 4-phosphate + H2O + Phosphoenolpyruvate → 2-Dehydro-3-deoxy-D-arabino-heptonate 7-phosphate + Phosphate  (cytosol)
   Genes: WP_066913385.1

2. 3-dehydroquinate synthase, EC 4.2.3.4
   2-Dehydro-3-deoxy-D-arabino-heptonate 7-phosphate → 3-Dehydroquinate + Phosphate  (cytosol)
   Genes: WP_066910395.1

3. 3-dehydroquinate dehydratase, irreversible, EC 4.2.1.10
   3-Dehydroquinate → 3-Dehydroshikimate + H2O  (cytosol)
   Genes: WP_066910398.1

4. Shikimate dehydrogenase, EC 1.1.1.282
   3-Dehydroshikimate + H+ + Nicotinamide adenine dinucleotide phosphate - reduced ⇌ Nicotinamide adenine dinucleotide phosphate + Shikimate  (cytosol)

5. Shikimate kinase, EC 2.7.1.71
   ATP + Shikimate → ADP + H+ + Shikimate 5-phosphate  (cytosol)

6. 3-phosphoshikimate 1-carboxyvinyltransferase, EC 2.5.1.19
   Phosphoenolpyruvate + Shikimate 5-phosphate ⇌ 5-O-(1-Carboxyvinyl)-3-phosphoshikimate + Phosphate  (cytosol)
   Genes: WP_066908285.1

7. Chorismate synthase, EC 4.2.3.5
   5-O-(1-Carboxyvinyl)-3-phosphoshikimate → Chorismate + Phosphate  (cytosol)

8. Anthranilate synthase, EC 4.1.3.27
   Chorismate + L-Glutamine → Anthranilate + L-Glutamate + H+ + Pyruvate  (cytosol)
   Genes: WP_066911124.1 or WP_084453983.1

9. Anthranilate phosphoribosyltransferase, EC 2.4.2.18
   Anthranilate + 5-Phospho-alpha-D-ribose 1-diphosphate → Diphosphate + N-(5-Phospho-D-ribosyl)anthranilate  (cytosol)
   Genes: WP_084454204.1

10. Phosphoribosylanthranilate isomerase (irreversible), EC 5.3.1.24
   N-(5-Phospho-D-ribosyl)anthranilate → 1-(2-Carboxyphenylamino)-1-deoxy-D-ribulose 5-phosphate  (cytosol)
   Genes: WP_066911098.1

11. Indole-3-glycerol-phosphate synthase, EC 4.1.1.48
   1-(2-Carboxyphenylamino)-1-deoxy-D-ribulose 5-phosphate + H+ → C'-(3-Indolyl)-glycerol 3-phosphate + CO2 + H2O  (cytosol)
   Genes: WP_066911130.1

12. Tryptophan synthase (indoleglycerol phosphate), EC 4.2.1.20
   C'-(3-Indolyl)-glycerol 3-phosphate + L-Serine → Glyceraldehyde 3-phosphate + H2O + L-Tryptophan  (cytosol)
   Genes: WP_066911133.1 and WP_066911136.1

13. Tryptophan synthase (indoleglycerol phosphate), EC 4.2.1.20
   C'-(3-Indolyl)-glycerol 3-phosphate → Glyceraldehyde 3-phosphate + Indole  (cytosol)
   Genes: WP_066911133.1 and WP_066911136.1

14. Tryptophan synthase (indole), EC 4.2.1.20
   Indole + L-Serine → H2O + L-Tryptophan  (cytosol)
   Genes: WP_066911133.1 and WP_066911136.1

15. Phenylalanine transaminase, EC 2.6.1.9
   2-Oxoglutarate + L-Phenylalanine ⇌ L-Glutamate + Phenylpyruvate  (cytosol)
   Genes: WP_084454334.1

16. Tyrosine transaminase, EC 2.6.1.1, 2.6.1.5, 2.6.1.57
   2-Oxoglutarate + L-Tyrosine ⇌ 3-(4-Hydroxyphenyl)pyruvate + L-Glutamate  (cytosol)
   Genes: WP_084454334.1

17. Chorismate mutase, EC 5.4.99.5
   Chorismate → Prephenate  (cytosol)
   Genes: WP_066912696.1

18. Prephenate dehydrogenase, EC 1.3.1.12
   Nicotinamide adenine dinucleotide + Prephenate → 3-(4-Hydroxyphenyl)pyruvate + CO2 + Nicotinamide adenine dinucleotide - reduced  (cytosol)
   Genes: WP_084454551.1

19. Prephenate dehydratase, EC 4.2.1.91
   H+ + Prephenate → CO2 + H2O + Phenylpyruvate  (cytosol)
   Genes: WP_066917006.1

Genes: WP_084454204.1, WP_066911124.1, WP_084453983.1, WP_066912696.1, WP_066913385.1, WP_066910395.1, WP_066910398.1, WP_066911130.1, WP_084454334.1, WP_084454551.1, WP_066917006.1, WP_066911098.1, WP_066908285.1, WP_066911133.1, WP_066911136.1